Aliivibrio_sp__A37_bc81__testmultiplegenomes_RAST_fbamodel_SEED_model (TheMEMOLab/SalmonMicrobialGenomeAtlas_SMGA): Starch and sucrose metabolism
Organism: Aliivibrio sp.
7 reactions and 5 genes.
The model file names no subsystems; reactions are grouped by the subsystem or pathway that their identifiers have in BiGG, VMH, KEGG or MetaCyc, so a group may be only a fragment of its pathway.

reaction | equation | compartment | EC | gene rule | PMID
ATP alpha D glucose 1 phosphate adenylyltransferase | ATP + Glucose-1-phosphate -> PPi + ADPglucose | cytosol_0 | 2.7.7.27 | Aliivibrio_sp._A37_bc81__testmultiplegenomes.RAST.CDS.2759 | -
Maltose phosphate 1 beta D glucosyltransferase | Phosphate + Maltose <-> D-Glucose + beta-D-Glucose 1-phosphate | cytosol_0 | 2.4.1.8 | Aliivibrio_sp._A37_bc81__testmultiplegenomes.RAST.CDS.2755 | -
Amylomaltase (maltotetraose) | Maltose + Maltotetraose <-> D-Glucose + Maltopentaose | cytosol_0 | 2.4.1.25, 2.4.1.8, 3.2.1.20 | Aliivibrio_sp._A37_bc81__testmultiplegenomes.RAST.CDS.2756 | -
Amylomaltase (maltopentaose) | Maltose + Maltopentaose <-> D-Glucose + Maltohexaose | cytosol_0 | 2.4.1.25, 2.4.1.8, 3.2.1.20 | Aliivibrio_sp._A37_bc81__testmultiplegenomes.RAST.CDS.2756 | -
alpha,alpha-Trehalose-6-phosphate phosphoglucohydrolase | H2O + Trehalose 6-phosphate <-> D-Glucose + D-glucose-6-phosphate | cytosol_0 | 3.2.1.122, 3.2.1.93 | Aliivibrio_sp._A37_bc81__testmultiplegenomes.RAST.CDS.2988 | -
Amylomaltase (maltotriose) | Maltose + Amylotriose <-> D-Glucose + Maltotetraose | cytosol_0 | 2.4.1.25, 2.4.1.8, 3.2.1.20 | Aliivibrio_sp._A37_bc81__testmultiplegenomes.RAST.CDS.2756 | -
CTP alpha D glucose 1 phosphate cytidylyltransferase | CTP + Glucose-1-phosphate -> PPi + CDP-glucose | cytosol_0 | 2.7.7.33 | Aliivibrio_sp._A37_bc81__testmultiplegenomes.RAST.CDS.2230 | -

Genes: Aliivibrio_sp._A37_bc81__testmultiplegenomes.RAST.CDS.2756, Aliivibrio_sp._A37_bc81__testmultiplegenomes.RAST.CDS.2759, Aliivibrio_sp._A37_bc81__testmultiplegenomes.RAST.CDS.2755, Aliivibrio_sp._A37_bc81__testmultiplegenomes.RAST.CDS.2988, Aliivibrio_sp._A37_bc81__testmultiplegenomes.RAST.CDS.2230